A KEGG organism pathway
Organism: Staphylococcus muscae (Prokaryotes > Bacteria > Bacilli > Staphylococcus)
Genes are placed on KEGG's reference pathway by orthology. The organism may not use every step.
Only part of this genome's gene assignments is listed here.

Reaction sequence 1
Step 1: L-Ornithine <=> L-Glutamate 5-semialdehyde. L-Ornithine + 2-Oxoglutarate <=> L-Glutamate 5-semialdehyde + L-Glutamate (R00667, EC 2.6.1.13). Catalysed by ornithine--oxo-acid transaminase: C7J88_10060.
Step 2: L-Glutamate 5-semialdehyde <=> (S)-1-Pyrroline-5-carboxylate. L-Glutamate 5-semialdehyde <=> (S)-1-Pyrroline-5-carboxylate + H2O (R03314). Non-enzymatic.
Step 3: (S)-1-Pyrroline-5-carboxylate <=> L-Proline. L-Proline + NAD+ <=> (S)-1-Pyrroline-5-carboxylate + NADH + H+ (R01248, EC 1.5.1.2). Catalysed by pyrroline-5-carboxylate reductase: proC (C7J88_02475). Alternatively: L-Proline + NADP+ <=> (S)-1-Pyrroline-5-carboxylate + NADPH + H+ (R01251, EC 1.5.1.2). Catalysed by pyrroline-5-carboxylate reductase: proC.
Step 4: L-Proline => (S)-1-Pyrroline-5-carboxylate. L-Proline + Quinone <=> (S)-1-Pyrroline-5-carboxylate + Hydroquinone (R01253, EC 1.5.5.2). Catalysed by proline dehydrogenase: C7J88_03495.

Further reactions
N4-Acetylaminobutanal => 4-Acetamidobutanoate. N4-Acetylaminobutanal + NAD+ + H2O <=> 4-Acetamidobutanoate + NADH + H+ (R05050, EC 1.2.1.3). Catalysed by aldehyde dehydrogenase (NAD+): C7J88_04870, C7J88_04875.
L-Glutamate 5-semialdehyde => L-Glutamate. L-Glutamate 5-semialdehyde + NADP+ + H2O <=> L-Glutamate + NADPH + H+ (R13148, EC 1.2.1.88). Catalysed by 1-pyrroline-5-carboxylate dehydrogenase: pruA (C7J88_10055).
L-Arginine => L-Ornithine. L-Arginine + H2O <=> L-Ornithine + Urea (R00551, EC 3.5.3.1). Catalysed by arginase: rocF (C7J88_05045).
N(omega)-Hydroxyarginine => Nitric oxide. 2 N(omega)-Hydroxyarginine + Reduced flavodoxin + 2 Oxygen <=> 2 L-Citrulline + 2 Nitric oxide + Oxidized flavodoxin + 2 H2O (R11713, EC 1.14.14.47). Catalysed by nitric-oxide synthase, bacterial: C7J88_04285.
L-Arginine => N(omega)-Hydroxyarginine. 2 L-Arginine + 2 Reduced flavodoxin + 2 Oxygen <=> 2 N(omega)-Hydroxyarginine + 2 Oxidized flavodoxin + 2 H2O (R11712, EC 1.14.14.47). Catalysed by nitric-oxide synthase, bacterial: C7J88_04285.
4-Aminobutyraldehyde => 4-Aminobutanoate. 4-Aminobutyraldehyde + NADP+ + H2O <=> 4-Aminobutanoate + NADPH + H+ (R01986, EC 1.2.1.3). Catalysed by aldehyde dehydrogenase (NAD+): C7J88_04870, C7J88_04875.
4-Aminobutyraldehyde => 4-Aminobutanoate. 4-Aminobutyraldehyde + NAD+ + H2O <=> 4-Aminobutanoate + NADH + H+ (R02549, EC 1.2.1.3). Catalysed by aldehyde dehydrogenase (NAD+): C7J88_04870, C7J88_04875.
L-Glutamate 5-semialdehyde => L-Glutamate. L-Glutamate 5-semialdehyde + NAD+ + H2O <=> L-Glutamate + NADH + H+ (R00245, EC 1.2.1.88). Catalysed by 1-pyrroline-5-carboxylate dehydrogenase: pruA.
(S)-1-Pyrroline-5-carboxylate => L-Glutamate. (S)-1-Pyrroline-5-carboxylate + NAD+ + 2 H2O <=> L-Glutamate + NADH + H+ (R00707, EC 1.2.1.88). Catalysed by 1-pyrroline-5-carboxylate dehydrogenase: pruA.
L-1-Pyrroline-3-hydroxy-5-carboxylate => Hydroxyproline. Hydroxyproline + NAD+ <=> L-1-Pyrroline-3-hydroxy-5-carboxylate + NADH + H+ (R03291, EC 1.5.1.2). Catalysed by pyrroline-5-carboxylate reductase: proC.
L-1-Pyrroline-3-hydroxy-5-carboxylate => Hydroxyproline. Hydroxyproline + NADP+ <=> L-1-Pyrroline-3-hydroxy-5-carboxylate + NADPH + H+ (R03293, EC 1.5.1.2). Catalysed by pyrroline-5-carboxylate reductase: proC.
L-4-Hydroxyglutamate semialdehyde => L-erythro-4-Hydroxyglutamate. L-erythro-4-Hydroxyglutamate + NADH + H+ <=> L-4-Hydroxyglutamate semialdehyde + NAD+ + H2O (R05051, EC 1.2.1.88). Catalysed by 1-pyrroline-5-carboxylate dehydrogenase: pruA.
L-erythro-4-Hydroxyglutamate => (4R)-4-Hydroxy-2-oxoglutarate. D-Aspartate + (4R)-4-Hydroxy-2-oxoglutarate <=> Oxaloacetate + L-erythro-4-Hydroxyglutamate (R05053, EC 2.6.1.21). Catalysed by D-alanine transaminase: dat (C7J88_03415).
L-1-Pyrroline-3-hydroxy-5-carboxylate => L-erythro-4-Hydroxyglutamate. L-1-Pyrroline-3-hydroxy-5-carboxylate + NAD+ + 2 H2O <=> L-erythro-4-Hydroxyglutamate + NADH + H+ (R04444, EC 1.2.1.88). Catalysed by 1-pyrroline-5-carboxylate dehydrogenase: pruA.
L-1-Pyrroline-3-hydroxy-5-carboxylate => L-erythro-4-Hydroxyglutamate. L-1-Pyrroline-3-hydroxy-5-carboxylate + NADP+ + 2 H2O <=> L-erythro-4-Hydroxyglutamate + NADPH + H+ (R04445, EC 1.2.1.88). Catalysed by 1-pyrroline-5-carboxylate dehydrogenase: pruA.

This pathway is Arginine and proline metabolism - Staphylococcus muscae.
KEGG pathway smus00330
Class: Metabolism > Amino acid metabolism

Modules complete in this genome
Proline degradation, proline => glutamate (M00970)
Proline metabolism (M00972)
